Ubiquinone and other terpenoid-quinone biosynthesis in unclassified Prevotella (metagenomic species pangenome msp_0948)
Subsystem of Gut microbiome atlas model msp_0948, a genome-scale metabolic model of unclassified Prevotella (metagenomic species pangenome msp_0948). It holds 10 reactions.
The model file names no subsystems; reactions are grouped by the subsystem or pathway that their identifiers have in BiGG, VMH, KEGG or MetaCyc, so a group may be only a fragment of its pathway.

1. L-Tyrosine:2-oxoglutarate aminotransferase (rxn00527), EC 2.6.1.1, 2.6.1.1, 2.6.1.9, 2.6.1.5, 2.6.1.57, 2.6.1.9
   2-Oxoglutarate + L-Tyrosine <-> L-Glutamate + p-hydroxyphenylpyruvate  (cytosol)

2. Chorismate hydroxymutase (rxn01258), EC 5.4.4.2, 5.4.99.6
   Chorismate <-> Isochorismate  (cytosol)

3. O-succinylbenzoate-CoA synthase (rxn02832), EC 4.2.1.-, 4.2.1.113
   SHCHC -> H2O + Succinylbenzoate  (cytosol)

4. 2-octaprenyl-6-hydroxyphenol methylase (rxn03395), EC 2.1.1.64
   S-Adenosyl-L-methionine + 2-Octaprenyl-6-hydroxyphenol -> S-Adenosyl-homocysteine + H+ + 2-Octaprenyl-6-methoxyphenol  (cytosol)

5. 3-demethylubiquinone-9 3-o-methyltransferase (rxn11946), EC 2.1.1.64
   S-Adenosyl-L-methionine + 2-Octaprenyl-3-methyl-5-hydroxy-6-methoxy-1,4-benzoquinone <-> S-Adenosyl-homocysteine + Ubiquinone-8  (cytosol)

6. S-adenosyl-L-methionine:3-polyprenylcatechol 1-O-methyltransferase (rxn14029), EC 2.1.1.-
   S-Adenosyl-L-methionine + 3-Polyprenylcatechol <-> S-Adenosyl-homocysteine + 2-Polyprenyl-6-methoxyphenol  (cytosol)

7. rxn03397, EC 2.1.1.-
   S-Adenosyl-L-methionine + 2-Octaprenyl-6-methoxy-1,4-benzoquinone -> S-Adenosyl-homocysteine + H+ + 2-Octaprenyl-3-methyl-6-methoxy-1,4-benzoquinone  (cytosol)

8. rxn04673, EC 2.5.1.-
   1-4-Dihydroxy-2-naphthoate + Phytyl diphosphate -> CO2 + PPi + H+ + Demethylphylloquinone  (cytosol)

9. rxn04674, EC 2.1.1.-
   S-Adenosyl-L-methionine + Demethylphylloquinone -> S-Adenosyl-homocysteine + H+ + Vitamin K1  (cytosol)

10. s-adenosylmethione:2-demethylmenaquinol methyltransferase (rxn06831), EC 2.1.1.-
   S-Adenosyl-L-methionine + H+ + 2dmmq7 -> S-Adenosyl-homocysteine + mql7  (cytosol)